# Aminoacyl-tRNA biosynthesis - Azospira inquinata
KEGG pathway aiq00970
Organism: Azospira inquinata (Prokaryotes > Bacteria > Betaproteobacteria > Azospira)
Genes are placed on KEGG's reference pathway by orthology. The organism may not use every step.
Only part of this genome's gene assignments is listed here.
Class: Genetic Information Processing > Translation

[Reactions]
  L-Tyrosine => L-Tyrosyl-tRNA(Tyr). ATP + L-Tyrosine + tRNA(Tyr) <=> AMP + Diphosphate + L-Tyrosyl-tRNA(Tyr) (R02918, EC 6.1.1.1). Catalysed by tyrosyl-tRNA synthetase: Azoinq_01425.
  L-Alanine => L-Alanyl-tRNA. ATP + L-Alanine + tRNA(Ala) <=> AMP + Diphosphate + L-Alanyl-tRNA (R03038, EC 6.1.1.7). Catalysed by alanyl-tRNA synthetase: alaS (Azoinq_02800).
  L-Arginine => L-Arginyl-tRNA(Arg). ATP + L-Arginine + tRNA(Arg) <=> AMP + Diphosphate + L-Arginyl-tRNA(Arg) (R03646, EC 6.1.1.19). Catalysed by arginyl-tRNA synthetase: Azoinq_07655.
  L-Asparaginyl-tRNA(Asn) => L-Aspartyl-tRNA(Asn). L-Asparaginyl-tRNA(Asn) + L-Glutamate + Orthophosphate + ADP <=> L-Aspartyl-tRNA(Asn) + L-Glutamine + ATP + H2O (R04212, EC 6.3.5.6). Catalysed by aspartyl-tRNA(Asn)/glutamyl-tRNA(Gln) amidotransferase subunit A: gatA (Azoinq_06420); aspartyl-tRNA(Asn)/glutamyl-tRNA(Gln) amidotransferase subunit B: gatB (Azoinq_06430); aspartyl-tRNA(Asn)/glutamyl-tRNA(Gln) amidotransferase subunit C: gatC (Azoinq_06415).
  L-Cysteine => L-Cysteinyl-tRNA(Cys). ATP + L-Cysteine + tRNA(Cys) <=> AMP + Diphosphate + L-Cysteinyl-tRNA(Cys) (R03650, EC 6.1.1.16). Catalysed by cysteinyl-tRNA synthetase: Azoinq_11985.
  L-Glutamine => Glutaminyl-tRNA. ATP + L-Glutamine + tRNA(Gln) <=> AMP + Diphosphate + Glutaminyl-tRNA (R03652, EC 6.1.1.18). Catalysed by glutaminyl-tRNA synthetase: Azoinq_04470.
  Glutaminyl-tRNA => L-Glutamyl-tRNA(Gln). Glutaminyl-tRNA + L-Glutamate + Orthophosphate + ADP <=> L-Glutamyl-tRNA(Gln) + L-Glutamine + ATP + H2O (R03905, EC 6.3.5.7). Catalysed by aspartyl-tRNA(Asn)/glutamyl-tRNA(Gln) amidotransferase subunit A: gatA; aspartyl-tRNA(Asn)/glutamyl-tRNA(Gln) amidotransferase subunit B: gatB; aspartyl-tRNA(Asn)/glutamyl-tRNA(Gln) amidotransferase subunit C: gatC.
  Glycine => Glycyl-tRNA(Gly). ATP + Glycine + tRNA(Gly) <=> AMP + Diphosphate + Glycyl-tRNA(Gly) (R03654, EC 6.1.1.14). Catalysed by glycyl-tRNA synthetase alpha chain: glyQ (Azoinq_05010); glycyl-tRNA synthetase beta chain: Azoinq_05005.
  L-Histidine => L-Histidyl-tRNA(His). ATP + L-Histidine + tRNA(His) <=> AMP + Diphosphate + L-Histidyl-tRNA(His) (R03655, EC 6.1.1.21). Catalysed by histidyl-tRNA synthetase: hisS (Azoinq_12865).
  L-Isoleucine => L-Isoleucyl-tRNA(Ile). ATP + L-Isoleucine + tRNA(Ile) <=> AMP + Diphosphate + L-Isoleucyl-tRNA(Ile) (R03656, EC 6.1.1.5). Catalysed by isoleucyl-tRNA synthetase: ileS (Azoinq_03040).
  L-Leucine => L-Leucyl-tRNA. ATP + L-Leucine + tRNA(Leu) <=> AMP + Diphosphate + L-Leucyl-tRNA (R03657, EC 6.1.1.4). Catalysed by leucyl-tRNA synthetase: Azoinq_09230.
  L-Lysine => L-Lysyl-tRNA. ATP + L-Lysine + tRNA(Lys) <=> AMP + Diphosphate + L-Lysyl-tRNA (R03658, EC 6.1.1.6). Catalysed by lysyl-tRNA synthetase, class II: lysS (Azoinq_13665).
  L-Methionine => L-Methionyl-tRNA. ATP + L-Methionine + tRNA(Met) <=> AMP + Diphosphate + L-Methionyl-tRNA (R03659, EC 6.1.1.10). Catalysed by methionyl-tRNA synthetase: metG (Azoinq_04915).
  L-Methionyl-tRNA + 10-Formyltetrahydrofolate <=> Tetrahydrofolate + N-Formylmethionyl-tRNA (R03940, EC 2.1.2.9). Catalysed by methionyl-tRNA formyltransferase: Azoinq_01835, Azoinq_07010.
  L-Phenylalanine => L-Phenylalanyl-tRNA(Phe). ATP + L-Phenylalanine + tRNA(Phe) <=> AMP + Diphosphate + L-Phenylalanyl-tRNA(Phe) (R03660, EC 6.1.1.20). Catalysed by phenylalanyl-tRNA synthetase alpha chain: pheS (Azoinq_12465); phenylalanyl-tRNA synthetase beta chain: Azoinq_12470.
  L-Proline => L-Prolyl-tRNA(Pro). ATP + L-Proline + tRNA(Pro) <=> AMP + Diphosphate + L-Prolyl-tRNA(Pro) (R03661, EC 6.1.1.15). Catalysed by prolyl-tRNA synthetase: Azoinq_04580.
  L-Serine => L-Seryl-tRNA(Ser). ATP + L-Serine + tRNA(Ser) <=> AMP + Diphosphate + L-Seryl-tRNA(Ser) (R03662, EC 6.1.1.11). Catalysed by seryl-tRNA synthetase: serS (Azoinq_10865).
  L-Threonine => L-Threonyl-tRNA(Thr). ATP + L-Threonine + tRNA(Thr) <=> AMP + Diphosphate + L-Threonyl-tRNA(Thr) (R03663, EC 6.1.1.3). Catalysed by threonyl-tRNA synthetase: thrS (Azoinq_12445).
  L-Tryptophan => L-Tryptophanyl-tRNA(Trp). ATP + L-Tryptophan + tRNA(Trp) <=> AMP + Diphosphate + L-Tryptophanyl-tRNA(Trp) (R03664, EC 6.1.1.2). Catalysed by tryptophanyl-tRNA synthetase: Azoinq_00535.
  L-Valine => L-Valyl-tRNA(Val). ATP + L-Valine + tRNA(Val) <=> AMP + Diphosphate + L-Valyl-tRNA(Val) (R03665, EC 6.1.1.9). Catalysed by valyl-tRNA synthetase: Azoinq_03240.
  L-Aspartate => L-Aspartyl-tRNA(Asp). tRNA(Asp) + L-Aspartate + ATP <=> L-Aspartyl-tRNA(Asp) + Diphosphate + AMP (R05577, EC 6.1.1.12). Catalysed by aspartyl-tRNA synthetase: aspS (Azoinq_04625).
  L-Glutamate => L-Glutamyl-tRNA(Glu). tRNA(Glu) + L-Glutamate + ATP <=> L-Glutamyl-tRNA(Glu) + Diphosphate + AMP (R05578, EC 6.1.1.17). Catalysed by glutamyl-tRNA synthetase: Azoinq_13170.
  L-Serine => L-Seryl-tRNA(Sec). ATP + L-Serine + tRNA(Sec) <=> AMP + Diphosphate + L-Seryl-tRNA(Sec) (R08218, EC 6.1.1.11). Catalysed by seryl-tRNA synthetase: serS.

[Other genes on the map]
  Azoinq_07190: tRNA-Asn [K14220]
  Azoinq_13140: tRNA-Asp [K14221]
  Azoinq_05390: tRNA-Tyr [K14236]
